A KEGG organism pathway
Organism: Thiohalobacter thiocyanaticus (Prokaryotes > Bacteria > other Gammaproteobacteria > Thiohalobacter)
The steps and any description are KEGG's general ones. This genome's genes are matched to them by orthology.

Reactions
* 1-Acyl-sn-glycerol 3-phosphate => Phosphatidate. Phosphatidate + CoA <=> 1-Acyl-sn-glycerol 3-phosphate + Acyl-CoA (R02241, EC 2.3.1.51). Catalysed by 1-acyl-sn-glycerol-3-phosphate acyltransferase: FOKN1_0192.
* Acyl phosphate + sn-Glycerol 3-phosphate => 1-Acyl-sn-glycerol 3-phosphate. Acyl phosphate + sn-Glycerol 3-phosphate <=> 1-Acyl-sn-glycerol 3-phosphate + Orthophosphate (R12241, EC 2.3.1.275). Catalysed by acyl phosphate:glycerol-3-phosphate acyltransferase: FOKN1_0440.
* 1,2-Diacyl-sn-glycerol => Phosphatidate. ATP + 1,2-Diacyl-sn-glycerol <=> ADP + Phosphatidate (R02240, EC 2.7.1.107). Catalysed by diacylglycerol kinase (ATP): FOKN1_2902.
* D-Glycerate => 2-Phospho-D-glycerate. D-Glycerate + ATP <=> 2-Phospho-D-glycerate + ADP (R08572, EC 2.7.1.165). Catalysed by glycerate 2-kinase: FOKN1_1567.
* Acyl-[acyl-carrier protein] => Acyl phosphate. Acyl-[acyl-carrier protein] + Orthophosphate <=> Acyl phosphate + Acyl-carrier protein (R12240, EC 2.3.1.274). Catalysed by phosphate acyltransferase: FOKN1_1833.

This pathway is Glycerolipid metabolism - Thiohalobacter thiocyanaticus.
KEGG pathway ttc00561
Class: Metabolism > Lipid metabolism
